Protein export - Mycoplasma haemocanis
KEGG pathway mhe03060
Organism: Mycoplasma haemocanis (Prokaryotes > Bacteria > Mycoplasmatota > Mycoplasma)
The steps and any description are KEGG's general ones. This genome's genes are matched to them by orthology.
Only part of this genome's gene assignments is listed here.
Class: Genetic Information Processing > Folding, sorting and degradation

## Genes
secA (MHC_00290): preprotein translocase subunit SecA [K03070; EC 7.4.2.8]
secG (MHC_05525): preprotein translocase subunit SecG [K03075]
secY (MHC_05325): preprotein translocase subunit SecY [K03076]
ffh (MHC_00070): signal recognition particle subunit SRP54 [K03106; EC 3.6.5.4]
ftsY (MHC_00155): fused signal recognition particle receptor [K03110]
oxaA (MHC_05835): YidC/Oxa1 family membrane protein insertase [K03217]
